Cysteine and methionine metabolism - Desulfurobacterium thermolithotrophum
KEGG pathway dte00270
Organism: Desulfurobacterium thermolithotrophum (Prokaryotes > Bacteria > Aquificota > Desulfurobacterium)
The steps and any description are KEGG's general ones. This genome's genes are matched to them by orthology.
Only part of this genome's gene assignments is listed here.
Class: Metabolism > Amino acid metabolism

Cysteine and methionine are sulfur-containing amino acids. Cysteine is synthesized from serine through different pathways in different organism groups. In bacteria and plants, cysteine is converted from serine (via acetylserine) by transfer of hydrogen sulfide. In animals, methionine-derived homocysteine is used as sulfur source and its condensation product with serine (cystathionine) is converted to cysteine. Cysteine is metabolized to pyruvate in multiple routes. Methionine is an essential amino acid, which animals cannot synthesize. In bacteria and plants, methionine is synthesized from aspartate. S-Adenosylmethionine (SAM), synthesized from methionine and ATP, is a methyl group donor in many important transfer reactions including DNA methylation for regulation of gene expression. SAM may also be used to regenerate methionine in the methionine salvage pathway.

Cysteine biosynthesis, serine => cysteine (module M00021, complete in this genome):
1) L-Serine <=> O-Acetyl-L-serine. L-Serine + Acetyl-CoA <=> O-Acetyl-L-serine + CoA (R00586, EC 2.3.1.30). Catalysed by serine O-acetyltransferase: Dester_0605.
2) O-Acetyl-L-serine + Hydrogen sulfide => L-Cysteine. O-Acetyl-L-serine + Hydrogen sulfide <=> L-Cysteine + Acetate (R00897, EC 2.5.1.47). Catalysed by cysteine synthase: Dester_0945.

Methionine biosynthesis, aspartate => homoserine => methionine (module M00017, partly present):
1) L-Aspartate => 4-Phospho-L-aspartate. ATP + L-Aspartate <=> ADP + 4-Phospho-L-aspartate (R00480, EC 2.7.2.4). Catalysed by aspartate kinase: Dester_0231.
2) 4-Phospho-L-aspartate => L-Aspartate 4-semialdehyde. L-Aspartate 4-semialdehyde + Orthophosphate + NADP+ <=> 4-Phospho-L-aspartate + NADPH + H+ (R02291, EC 1.2.1.11). Catalysed by aspartate-semialdehyde dehydrogenase: Dester_1175.
3) L-Aspartate 4-semialdehyde <=> L-Homoserine. L-Homoserine + NAD+ <=> L-Aspartate 4-semialdehyde + NADH + H+ (R01773, EC 1.1.1.3). Catalysed by homoserine dehydrogenase: Dester_0104. Alternatively: L-Homoserine + NADP+ <=> L-Aspartate 4-semialdehyde + NADPH + H+ (R01775, EC 1.1.1.3). Catalysed by homoserine dehydrogenase: Dester_0104.
4) L-Homoserine <=> O-Succinyl-L-homoserine. Reaction R01777.
5) O-Succinyl-L-homoserine => L-Cystathionine. Reaction R03260.
6) From the product of step 3: L-Homoserine => O-Phospho-L-homoserine. ATP + L-Homoserine <=> ADP + O-Phospho-L-homoserine (R01771, EC 2.7.1.39). Catalysed by homoserine kinase: Dester_1535.
7) O-Phospho-L-homoserine => L-Cystathionine. Reaction R13363.
8) L-Cystathionine => L-Homocysteine. Reaction R01286.
9) L-Homocysteine => L-Methionine. 5-Methyltetrahydrofolate + L-Homocysteine <=> Tetrahydrofolate + L-Methionine (R00946, EC 2.1.1.13). Catalysed by 5-methyltetrahydrofolate--homocysteine methyltransferase: Dester_1158. Alternatively: 5-Methyltetrahydropteroyltri-L-glutamate + L-Homocysteine <=> Tetrahydropteroyltri-L-glutamate + L-Methionine (R04405, EC 2.1.1.14). Catalysed by 5-methyltetrahydropteroyltriglutamate--homocysteine methyltransferase: Dester_0253.

Methionine degradation (module M00035, partly present):
1) L-Methionine => S-Adenosyl-L-methionine. Orthophosphate + Diphosphate + S-Adenosyl-L-methionine <=> ATP + L-Methionine + H2O (R00177, EC 2.5.1.6). Catalysed by S-adenosylmethionine synthetase: Dester_0803.
2) S-Adenosyl-L-methionine => S-Adenosyl-L-homocysteine. S-Adenosyl-L-methionine + DNA cytosine <=> S-Adenosyl-L-homocysteine + 5-Methylcytosine in DNA (R04858, EC 2.1.1.37). Catalysed by DNA (cytosine-5)-methyltransferase 1: Dester_0402.
3) S-Adenosyl-L-homocysteine => L-Homocysteine. S-Adenosyl-L-homocysteine + H2O <=> Adenosine + L-Homocysteine (R00192, EC 3.13.2.1). Catalysed by adenosylhomocysteinase: Dester_1104.
4) L-Serine + L-Homocysteine => L-Cystathionine. Reaction R01290.

Further reactions:
S-Adenosyl-L-methionine => S-Adenosylmethioninamine. S-Adenosyl-L-methionine + H+ <=> S-Adenosylmethioninamine + CO2 (R00178, EC 4.1.1.50). Catalysed by S-adenosylmethionine decarboxylase: Dester_0994, Dester_1117.
S-Adenosylmethioninamine => 5'-Methylthioadenosine. S-Adenosylmethioninamine + Putrescine <=> 5'-Methylthioadenosine + Spermidine (R01920, EC 2.5.1.16). Catalysed by spermidine synthase: Dester_0228.
5'-Methylthioadenosine => S-Methyl-5-thio-D-ribose 1-phosphate. 5'-Methylthioadenosine + Orthophosphate <=> Adenine + S-Methyl-5-thio-D-ribose 1-phosphate (R01402, EC 2.4.2.28). Catalysed by 5'-methylthioadenosine phosphorylase: Dester_1490; purine-nucleoside/S-methyl-5'-thioadenosine phosphorylase / adenosine deaminase: Dester_0073.
S-Methyl-5-thio-D-ribose 1-phosphate <=> S-Methyl-5-thio-D-ribulose 1-phosphate (R04420, EC 5.3.1.23). Catalysed by methylthioribose-1-phosphate isomerase: Dester_1331.
5'-S-Methyl-5'-thioinosine => S-Methyl-5-thio-D-ribose 1-phosphate. 5'-S-Methyl-5'-thioinosine + Orthophosphate <=> Hypoxanthine + S-Methyl-5-thio-D-ribose 1-phosphate (R09668, EC 2.4.2.44). Catalysed by 5'-methylthioinosine phosphorylase: Dester_0235.
L-Aspartate 4-semialdehyde => L-Homocysteine. Hydrogen sulfide + L-Aspartate 4-semialdehyde + 2 Reduced ferredoxin + 2 H+ <=> L-Homocysteine + H2O + 2 Oxidized ferredoxin (R12505, EC 2.8.1.16). Catalysed by L-aspartate semialdehyde sulfurtransferase: Dester_1534.
2-Oxobutanoate <=> (S)-2-Aminobutanoate. (S)-2-Aminobutanoate + 2-Oxoglutarate <=> 2-Oxobutanoate + L-Glutamate (R10991, EC 2.6.1.42). Catalysed by branched-chain amino acid aminotransferase: Dester_0714, Dester_1304.
3-Sulfino-L-alanine => 3-Sulfinylpyruvate. 3-Sulfino-L-alanine + 2-Oxoglutarate <=> 3-Sulfinylpyruvate + L-Glutamate (R02619, EC 2.6.1.1). Catalysed by aspartate aminotransferase: Dester_1115.
L-Cysteine <=> Mercaptopyruvate. L-Cysteine + 2-Oxoglutarate <=> Mercaptopyruvate + Glutamate (R00896, EC 2.6.1.1). Catalysed by aspartate aminotransferase: Dester_1115.
L-Cysteate <=> 3-Sulfopyruvate. L-Cysteate + 2-Oxoglutarate <=> 3-Sulfopyruvate + L-Glutamate (R02433, EC 2.6.1.1). Catalysed by aspartate aminotransferase: Dester_1115.
3-Phosphonooxypyruvate <=> 3-Phospho-D-glycerate. 3-Phospho-D-glycerate + NAD+ <=> 3-Phosphonooxypyruvate + NADH + H+ (R01513, EC 1.1.1.95). Catalysed by D-3-phosphoglycerate dehydrogenase / 2-oxoglutarate reductase: Dester_0247.
O-Phospho-L-serine => L-Cysteine. O-Phospho-L-serine + Hydrogen sulfide <=> L-Cysteine + Orthophosphate (R07274, EC 2.5.1.47). Catalysed by cysteine synthase: Dester_0945.
(2R)-3-Sulfolactate <=> 3-Sulfopyruvate. (2R)-3-Sulfolactate + NAD+ <=> 3-Sulfopyruvate + NADH + H+ (R07136, EC 1.1.1.37). Catalysed by malate dehydrogenase: Dester_0738.

Modules complete in this genome:
Cysteine biosynthesis, serine => cysteine (M00021)
